Entner-Doudoroff pathway in Citreimonas salinaria

Class: Carbohydrate metabolism. Proteins placed by automatic annotation (unreviewed entries).

Member: phosphogluconate dehydratase (EC 4.2.1.12). Genes: edd (SAMN05444340_102304, A0A1H3GG69)
  6-phospho-D-gluconate = 2-dehydro-3-deoxy-6-phospho-D-gluconate + H2O [RHEA:17277]
